Nitrogen metabolism in Fibrobacter intestinalis ATCC 43854
Subsystem of EMBL GEMs Fibrobacter intestinalis ATCC 43854, a genome-scale metabolic model of Fibrobacter intestinalis ATCC 43854. It holds 4 reactions and 2 genes.
The model file names no subsystems; reactions are grouped by the subsystem or pathway that their identifiers have in BiGG, VMH, KEGG or MetaCyc, so a group may be only a fragment of its pathway.

reaction | equation | compartment | EC | gene rule | PMID
AGMDA: Agmatine deaminase | Agmatine + H2O => H+ + Ammonium + N-Carbamoylputrescine | cytosol | 3.5.3.12 | WP_078776863.1 | -
CBPAH: N-carbamoylputrescine amidohydrolase | 2 H+ + 2 H2O + N-Carbamoylputrescine => Bicarbonate + Ammonium + Putrescine | cytosol | - | WP_078776864.1 | -
NO3R1bpp: Nitrate reductase (Ubiquinol-8) | Ubiquinol-8 [cytosol] + Nitrate [periplasm] => Ubiquinone-8 [cytosol] + H2O [periplasm] + Nitrite [periplasm] | several | - | - | -
NTRIR4pp: Nitrite Reductase (Menaquinole-8, periplasm) | 3 Menaquinol 8 [cytosol] + 2 H+ [periplasm] + Nitrite [periplasm] => 3 Menaquinone 8 [cytosol] + 2 H2O [periplasm] + Ammonium [periplasm] | several | - | - | -

Genes: WP_078776863.1, WP_078776864.1